# Purine metabolism - Bos taurus (cow)
KEGG pathway bta00230
Organism: Bos taurus (cow) (Eukaryotes > Animals > Mammals > Artiodactyla)
Derived from the reference map by orthology, which does not show that the pathway is active here.
Class: Metabolism > Nucleotide metabolism

De novo purine biosynthesis, PRPP + glutamine => IMP (module M00048, complete in this genome):
Step 1: 5-Phospho-alpha-D-ribose 1-diphosphate + L-Glutamine => 5-Phosphoribosylamine. 5-Phosphoribosylamine + Diphosphate + L-Glutamate <=> L-Glutamine + 5-Phospho-alpha-D-ribose 1-diphosphate + H2O (R01072, EC 2.4.2.14). Catalysed by amidophosphoribosyltransferase: PPAT (509652).
Step 2: 5-Phosphoribosylamine => 5'-Phosphoribosylglycinamide. ATP + 5-Phosphoribosylamine + Glycine <=> ADP + Orthophosphate + 5'-Phosphoribosylglycinamide (R04144, EC 6.3.4.13). Catalysed by phosphoribosylamine--glycine ligase / phosphoribosylglycinamide formyltransferase / phosphoribosylformylglycinamidine cyclo-ligase: GART (281183).
Step 3: 5'-Phosphoribosylglycinamide => 5'-Phosphoribosyl-N-formylglycinamide. 10-Formyltetrahydrofolate + 5'-Phosphoribosylglycinamide <=> Tetrahydrofolate + 5'-Phosphoribosyl-N-formylglycinamide (R04325, EC 2.1.2.2). Catalysed by phosphoribosylamine--glycine ligase / phosphoribosylglycinamide formyltransferase / phosphoribosylformylglycinamidine cyclo-ligase: GART.
Step 4: 5'-Phosphoribosyl-N-formylglycinamide => 2-(Formamido)-N1-(5'-phosphoribosyl)acetamidine. ATP + 5'-Phosphoribosyl-N-formylglycinamide + L-Glutamine + H2O <=> ADP + Orthophosphate + 2-(Formamido)-N1-(5'-phosphoribosyl)acetamidine + L-Glutamate (R04463, EC 6.3.5.3). Catalysed by phosphoribosylformylglycinamidine synthase: PFAS (520318).
Step 5: 2-(Formamido)-N1-(5'-phosphoribosyl)acetamidine => Aminoimidazole ribotide. ATP + 2-(Formamido)-N1-(5'-phosphoribosyl)acetamidine <=> ADP + Orthophosphate + Aminoimidazole ribotide (R04208, EC 6.3.3.1). Catalysed by phosphoribosylamine--glycine ligase / phosphoribosylglycinamide formyltransferase / phosphoribosylformylglycinamidine cyclo-ligase: GART.
Step 6: Aminoimidazole ribotide => 5-Carboxyamino-1-(5-phospho-D-ribosyl)imidazole. Reaction R07404. No gene is listed for this step.
Step 7: 5-Carboxyamino-1-(5-phospho-D-ribosyl)imidazole <=> 1-(5-Phospho-D-ribosyl)-5-amino-4-imidazolecarboxylate. Reaction R07405. No gene is listed for this step.
Alternative to steps 6-7: Aminoimidazole ribotide <=> 1-(5-Phospho-D-ribosyl)-5-amino-4-imidazolecarboxylate. 1-(5-Phospho-D-ribosyl)-5-amino-4-imidazolecarboxylate <=> Aminoimidazole ribotide + CO2 (R04209, EC 4.1.1.21). Catalysed by phosphoribosylaminoimidazole carboxylase / phosphoribosylaminoimidazole-succinocarboxamide synthase: PAICS (404170).
Step 8: 1-(5-Phospho-D-ribosyl)-5-amino-4-imidazolecarboxylate <=> 1-(5'-Phosphoribosyl)-5-amino-4-(N-succinocarboxamide)-imidazole. ATP + 1-(5-Phospho-D-ribosyl)-5-amino-4-imidazolecarboxylate + L-Aspartate <=> ADP + Orthophosphate + 1-(5'-Phosphoribosyl)-5-amino-4-(N-succinocarboxamide)-imidazole (R04591, EC 6.3.2.6). Catalysed by phosphoribosylaminoimidazole carboxylase / phosphoribosylaminoimidazole-succinocarboxamide synthase: PAICS.
Step 9: 1-(5'-Phosphoribosyl)-5-amino-4-(N-succinocarboxamide)-imidazole <=> 1-(5'-Phosphoribosyl)-5-amino-4-imidazolecarboxamide. 1-(5'-Phosphoribosyl)-5-amino-4-(N-succinocarboxamide)-imidazole <=> Fumarate + 1-(5'-Phosphoribosyl)-5-amino-4-imidazolecarboxamide (R04559, EC 4.3.2.2). Catalysed by adenylosuccinate lyase: ADSL (510949).
Step 10: 1-(5'-Phosphoribosyl)-5-amino-4-imidazolecarboxamide => 1-(5'-Phosphoribosyl)-5-formamido-4-imidazolecarboxamide. 10-Formyltetrahydrofolate + 1-(5'-Phosphoribosyl)-5-amino-4-imidazolecarboxamide <=> Tetrahydrofolate + 1-(5'-Phosphoribosyl)-5-formamido-4-imidazolecarboxamide (R04560, EC 2.1.2.3). Catalysed by phosphoribosylaminoimidazolecarboxamide formyltransferase / IMP cyclohydrolase: ATIC (506343).
Step 11: 1-(5'-Phosphoribosyl)-5-formamido-4-imidazolecarboxamide <=> IMP. IMP + H2O <=> 1-(5'-Phosphoribosyl)-5-formamido-4-imidazolecarboxamide (R01127, EC 3.5.4.10). Catalysed by phosphoribosylaminoimidazolecarboxamide formyltransferase / IMP cyclohydrolase: ATIC.

Adenine ribonucleotide degradation, AMP => Urate (module M00958, complete in this genome):
Step 1: AMP => IMP. AMP + H2O <=> IMP + Ammonia (R00181, EC 3.5.4.6). Catalysed by AMP deaminase: AMPD1 (512748), AMPD2 (514185), AMPD3 (519803).
Step 2: IMP => Inosine. IMP + H2O <=> Inosine + Orthophosphate (R01126, EC 3.1.3.5). Catalysed by 5'-nucleotidase: NT5C2 (281951), NT5C1A (504454), NT5DC4 (522726), NT5C1B (527380), NT5C (532399), NT5M (616992); 5'-nucleotidase: NT5E (281363).
Step 3: From the substrate of step 1: AMP => Adenosine. AMP + H2O <=> Adenosine + Orthophosphate (R00183, EC 3.1.3.5). Catalysed by 5'-nucleotidase: NT5C2, NT5C1A, NT5DC4, NT5C1B, NT5C, NT5M; 5'-nucleotidase: NT5E.
Step 4: Adenosine => Inosine. Adenosine + H2O <=> Inosine + Ammonia (R01560, EC 3.5.4.4). Catalysed by adenosine deaminase: ADA (280712); purine-nucleoside/S-methyl-5'-thioadenosine phosphorylase / adenosine deaminase: LACC1 (537649); adenosine deaminase CECR1: ADA2 (617805).
Step 5: Inosine <=> Hypoxanthine. Inosine + Orthophosphate <=> Hypoxanthine + alpha-D-Ribose 1-phosphate (R01863, EC 2.4.2.1). Catalysed by purine-nucleoside phosphorylase: PNP (493724), 790312; purine-nucleoside/S-methyl-5'-thioadenosine phosphorylase / adenosine deaminase: LACC1.
Step 6: Hypoxanthine => Xanthine. Hypoxanthine + NAD+ + H2O <=> Xanthine + NADH + H+ (R01768, EC 1.17.1.4). Catalysed by xanthine dehydrogenase/oxidase: XDH (280960). Alternatively: Hypoxanthine + Oxygen + H2O <=> Xanthine + Hydrogen peroxide (R01769, EC 1.17.3.2). Catalysed by xanthine dehydrogenase/oxidase: XDH.
Step 7: Xanthine => Urate. Xanthine + NAD+ + H2O <=> Urate + NADH + H+ (R02103, EC 1.17.1.4). Catalysed by xanthine dehydrogenase/oxidase: XDH. Alternatively: Xanthine + H2O + Oxygen <=> Urate + Hydrogen peroxide (R02107, EC 1.17.3.2). Catalysed by xanthine dehydrogenase/oxidase: XDH.

Adenine ribonucleotide biosynthesis, IMP => ADP,ATP (module M00049, complete in this genome):
Step 1: IMP => N6-(1,2-Dicarboxyethyl)-AMP. GTP + IMP + L-Aspartate <=> GDP + Orthophosphate + N6-(1,2-Dicarboxyethyl)-AMP (R01135, EC 6.3.4.4). Catalysed by adenylosuccinate synthase: ADSS2 (522529), ADSS1 (784089).
Step 2: N6-(1,2-Dicarboxyethyl)-AMP => AMP. N6-(1,2-Dicarboxyethyl)-AMP <=> Fumarate + AMP (R01083, EC 4.3.2.2). Catalysed by adenylosuccinate lyase: ADSL.
Step 3: AMP <=> ADP. ATP + AMP <=> 2 ADP (R00127, EC 2.7.4.3). Catalysed by adenylate kinase: AK1 (280715), AK2 (280716), AK7 (511269), AK4 (517063), AK5 (613448), AK8 (615606); adenylate kinase: AK6 (102216273); adenylate/nucleoside-diphosphate kinase: AK9 (504511). Alternatively: Nucleoside triphosphate + AMP <=> NDP + ADP (R00333, EC 2.7.4.10). Catalysed by nucleoside-triphosphate--adenylate kinase: AK3 (281613).
Step 4: ADP <=> ATP. ATP + NDP <=> ADP + Nucleoside triphosphate (R00331, EC 2.7.4.6). Catalysed by nucleoside-diphosphate kinase: 104968435, NME1 (404189), NME6 (509354), NME3 (515663), NME7 (534611), NME2 (615447), NME4 (789324); adenylate/nucleoside-diphosphate kinase: AK9.

Guanine ribonucleotide biosynthesis, IMP => GDP,GTP (module M00050, complete in this genome):
Step 1: IMP => Xanthosine 5'-phosphate. IMP + NAD+ + H2O <=> Xanthosine 5'-phosphate + NADH + H+ (R01130, EC 1.1.1.205). Catalysed by IMP dehydrogenase: IMPDH1 (504305), IMPDH2 (511969).
Step 2: Xanthosine 5'-phosphate => GMP. ATP + Xanthosine 5'-phosphate + Ammonia <=> AMP + Diphosphate + GMP (R01230, EC 6.3.5.2). Catalysed by GMP synthase (glutamine-hydrolysing): GMPS (511200). Alternatively: ATP + Xanthosine 5'-phosphate + L-Glutamine + H2O <=> AMP + Diphosphate + GMP + L-Glutamate (R01231, EC 6.3.5.2). Catalysed by GMP synthase (glutamine-hydrolysing): GMPS.
Step 3: GMP <=> GDP. ATP + GMP <=> ADP + GDP (R00332, EC 2.7.4.8). Catalysed by guanylate kinase: GUK1 (281217).
Step 4: GDP <=> GTP. ATP + GDP <=> ADP + GTP (R00330, EC 2.7.4.6). Catalysed by nucleoside-diphosphate kinase: 104968435, NME1, NME6, NME3, NME7, NME2, NME4; adenylate/nucleoside-diphosphate kinase: AK9.

Guanine ribonucleotide degradation, GMP => Urate (module M00959, complete in this genome):
Step 1: GMP => Guanosine. GMP + H2O <=> Guanosine + Orthophosphate (R01227, EC 3.1.3.5). Catalysed by 5'-nucleotidase: NT5C2, NT5C1A, NT5DC4, NT5C1B, NT5C, NT5M; 5'-nucleotidase: NT5E.
Step 2: Guanosine <=> Guanine. Guanosine + Orthophosphate <=> Guanine + alpha-D-Ribose 1-phosphate (R02147, EC 2.4.2.1). Catalysed by purine-nucleoside phosphorylase: PNP, 790312; purine-nucleoside/S-methyl-5'-thioadenosine phosphorylase / adenosine deaminase: LACC1.
Step 3: Guanine => Xanthine. Guanine + H2O <=> Xanthine + Ammonia (R01676, EC 3.5.4.3). Catalysed by guanine deaminase: GDA (525937).
Step 4: Xanthine => Urate. Reaction R02103 (XDH), as in step 7 of module M00958. Alternatively: Reaction R02107 (XDH), as in step 7 of module M00958.

Deoxyribonucleotide biosynthesis, ADP/GDP/CDP/UDP => dATP/dGTP/dCTP/dUTP (module M00053, complete in this genome):
Step 1: ADP => dADP. dADP + Thioredoxin disulfide + H2O <=> Thioredoxin + ADP (R02017, EC 1.17.4.1). Catalysed by ribonucleoside-diphosphate reductase subunit M1: RRM1 (505537); ribonucleoside-diphosphate reductase subunit M2: RRM2 (508167), RRM2B (528960).
Step 2: dADP <=> dATP. ATP + dADP <=> ADP + dATP (R01137, EC 2.7.4.6). Catalysed by nucleoside-diphosphate kinase: 104968435, NME1, NME6, NME3, NME7, NME2, NME4; adenylate/nucleoside-diphosphate kinase: AK9.
Step 3: New starting compound: GDP => dGDP. dGDP + Thioredoxin disulfide + H2O <=> GDP + Thioredoxin (R02019, EC 1.17.4.1). Catalysed by ribonucleoside-diphosphate reductase subunit M1: RRM1; ribonucleoside-diphosphate reductase subunit M2: RRM2, RRM2B.
Step 4: dGDP <=> dGTP. ATP + dGDP <=> ADP + dGTP (R01857, EC 2.7.4.6). Catalysed by nucleoside-diphosphate kinase: 104968435, NME1, NME6, NME3, NME7, NME2, NME4; adenylate/nucleoside-diphosphate kinase: AK9.
Step 5: New starting compound: CDP => dCDP. dCDP + Thioredoxin disulfide + H2O <=> Thioredoxin + CDP (R02024, EC 1.17.4.1). Catalysed by ribonucleoside-diphosphate reductase subunit M1: RRM1; ribonucleoside-diphosphate reductase subunit M2: RRM2, RRM2B.
Step 6: dCDP => dCTP. ATP + dCDP <=> ADP + dCTP (R02326, EC 2.7.4.6). Catalysed by nucleoside-diphosphate kinase: 104968435, NME1, NME6, NME3, NME7, NME2, NME4; adenylate/nucleoside-diphosphate kinase: AK9.
Step 7: New starting compound: UDP => dUDP. dUDP + Thioredoxin disulfide + H2O <=> Thioredoxin + UDP (R02018, EC 1.17.4.1). Catalysed by ribonucleoside-diphosphate reductase subunit M1: RRM1; ribonucleoside-diphosphate reductase subunit M2: RRM2, RRM2B.
Step 8: dUDP => dUTP. ATP + dUDP <=> ADP + dUTP (R02331, EC 2.7.4.6). Catalysed by nucleoside-diphosphate kinase: 104968435, NME1, NME6, NME3, NME7, NME2, NME4; adenylate/nucleoside-diphosphate kinase: AK9.

Purine degradation, xanthine => urea (module M00546, partly present):
Step 1: Xanthine => Urate. Reaction R02103 (XDH), as in step 7 of module M00958. Alternatively: Reaction R02107 (XDH), as in step 7 of module M00958.
Step 2: Urate => 5-Hydroxyisourate. Urate + Oxygen + H2O <=> 5-Hydroxyisourate + Hydrogen peroxide (R02106, EC 1.7.3.3). Catalysed by urate oxidase: UOX (514113).
Step 3: 5-Hydroxyisourate => 5-Hydroxy-2-oxo-4-ureido-2,5-dihydro-1H-imidazole-5-carboxylate. 5-Hydroxyisourate + H2O <=> 5-Hydroxy-2-oxo-4-ureido-2,5-dihydro-1H-imidazole-5-carboxylate (R06601, EC 3.5.2.17). Catalysed by 5-hydroxyisourate hydrolase: URAH (100296324).
Step 4: 5-Hydroxy-2-oxo-4-ureido-2,5-dihydro-1H-imidazole-5-carboxylate => (S)-Allantoin. 5-Hydroxy-2-oxo-4-ureido-2,5-dihydro-1H-imidazole-5-carboxylate <=> (S)-Allantoin + CO2 (R06604, EC 4.1.1.97). Catalysed by 2-oxo-4-hydroxy-4-carboxy-5-ureidoimidazoline decarboxylase: URAD (518364).
Step 5: (S)-Allantoin <=> Allantoate. Reaction R02425. No gene is listed for this step.
Step 6: Allantoate <=> Urea. Allantoate + H2O <=> (S)-Ureidoglycolate + Urea (R02422, EC 3.5.3.4). Catalysed by allantoicase: ALLC (528311).

Further reactions:
D-Ribose 5-phosphate => 5-Phospho-alpha-D-ribose 1-diphosphate. ATP + D-Ribose 5-phosphate <=> AMP + 5-Phospho-alpha-D-ribose 1-diphosphate (R01049, EC 2.7.6.1). Catalysed by ribose-phosphate pyrophosphokinase: PRPS1L1 (504248), PRPS2 (537688), PRPS1 (781227).
1-(5'-Phosphoribosyl)-5-amino-4-imidazolecarboxamide <=> 5-Amino-4-imidazolecarboxyamide. 1-(5'-Phosphoribosyl)-5-amino-4-imidazolecarboxamide + Diphosphate <=> 5-Amino-4-imidazolecarboxyamide + 5-Phospho-alpha-D-ribose 1-diphosphate (R04378, EC 2.4.2.7). Catalysed by adenine phosphoribosyltransferase: APRT (519017).
Hypoxanthine => IMP. IMP + Diphosphate <=> Hypoxanthine + 5-Phospho-alpha-D-ribose 1-diphosphate (R01132, EC 2.4.2.8). Catalysed by hypoxanthine phosphoribosyltransferase: HPRT1 (281229), 510369.
Adenine <=> Deoxyadenosine. Deoxyadenosine + Orthophosphate <=> Adenine + 2-Deoxy-D-ribose 1-phosphate (R02557, EC 2.4.2.1). Catalysed by purine-nucleoside phosphorylase: PNP, 790312.
Deoxyadenosine => dAMP. ATP + Deoxyadenosine <=> ADP + dAMP (R02089, EC 2.7.1.76). Catalysed by deoxycitidine/deoxyadenosine/deoxyguanosine kinase: DCK (530642).
dAMP <=> dADP. ATP + dAMP <=> ADP + dADP (R01547, EC 2.7.4.3). Catalysed by adenylate kinase: AK1, AK2, AK7, AK4, AK5, AK8; adenylate kinase: AK6; adenylate/nucleoside-diphosphate kinase: AK9.
dAMP <=> Deoxyadenosine. dAMP + H2O <=> Deoxyadenosine + Orthophosphate (R02088, EC 3.1.3.5, 3.1.3.89). Catalysed by 5'-nucleotidase: NT5C2, NT5C1A, NT5DC4, NT5C1B, NT5C, NT5M; 5'-deoxynucleotidase: HDDC2 (509282); 5'-nucleotidase: NT5E.
Deoxyadenosine => Deoxyinosine. Deoxyadenosine + H2O <=> Deoxyinosine + Ammonia (R02556, EC 3.5.4.4). Catalysed by adenosine deaminase: ADA; adenosine deaminase CECR1: ADA2.
Deoxyinosine <=> Hypoxanthine. Deoxyinosine + Orthophosphate <=> Hypoxanthine + 2-Deoxy-D-ribose 1-phosphate (R02748, EC 2.4.2.1). Catalysed by purine-nucleoside phosphorylase: PNP, 790312.
Adenine => 8-Hydroxyadenine. Adenine + NAD+ + H2O <=> 8-Hydroxyadenine + NADH + H+ (R12987, EC 1.17.1.4). Catalysed by xanthine dehydrogenase/oxidase: XDH.
8-Hydroxyadenine => 2,8-Dihydroxyadenine. 8-Hydroxyadenine + NAD+ + H2O <=> 2,8-Dihydroxyadenine + NADH + H+ (R12988, EC 1.17.1.4). Catalysed by xanthine dehydrogenase/oxidase: XDH.
8-Hydroxyadenine => 2,8-Dihydroxyadenine. 8-Hydroxyadenine + H2O + Oxygen <=> 2,8-Dihydroxyadenine + Hydrogen peroxide (R12990, EC 1.17.3.2). Catalysed by xanthine dehydrogenase/oxidase: XDH.
Adenine => 8-Hydroxyadenine. Adenine + H2O + Oxygen <=> 8-Hydroxyadenine + Hydrogen peroxide (R12989, EC 1.17.3.2). Catalysed by xanthine dehydrogenase/oxidase: XDH.
AMP <=> Adenine. AMP + Diphosphate <=> Adenine + 5-Phospho-alpha-D-ribose 1-diphosphate (R00190, EC 2.4.2.7). Catalysed by adenine phosphoribosyltransferase: APRT.
Adenosine <=> AMP. ATP + Adenosine <=> ADP + AMP (R00185, EC 2.7.1.20). Catalysed by adenosine kinase: ADK (783572).
Adenosine <=> Adenine. Adenosine + Orthophosphate <=> Adenine + alpha-D-Ribose 1-phosphate (R01561, EC 2.4.2.1). Catalysed by purine-nucleoside phosphorylase: PNP, 790312; purine-nucleoside/S-methyl-5'-thioadenosine phosphorylase / adenosine deaminase: LACC1.
Xanthine => Xanthosine 5'-phosphate. Xanthosine 5'-phosphate + Diphosphate <=> Xanthine + 5-Phospho-alpha-D-ribose 1-diphosphate (R02142, EC 2.4.2.8). Catalysed by hypoxanthine phosphoribosyltransferase: HPRT1, 510369.
Xanthosine 5'-phosphate => Xanthosine. Xanthosine 5'-phosphate + H2O <=> Xanthosine + Orthophosphate (R02719, EC 3.1.3.5). Catalysed by 5'-nucleotidase: NT5C2, NT5C1A, NT5DC4, NT5C1B, NT5C, NT5M; 5'-nucleotidase: NT5E.
Xanthosine <=> Xanthine. Xanthosine + Orthophosphate <=> Xanthine + alpha-D-Ribose 1-phosphate (R02297, EC 2.4.2.1). Catalysed by purine-nucleoside phosphorylase: PNP, 790312.
ADP => AMP. ADP + H2O <=> AMP + Orthophosphate (R00122, EC 3.6.1.5). Catalysed by apyrase: ENTPD1 (282223), ENTPD3 (506087), ENTPD8 (515532).
P1,P4-Bis(5'-adenosyl)tetraphosphate => ATP. P1,P4-Bis(5'-adenosyl)tetraphosphate + H2O <=> ATP + AMP (R00184, EC 3.6.1.17). Catalysed by bis(5'-nucleosidyl)-tetraphosphatase: NUDT2 (768044).
ATP => ADP. ATP + H2O <=> ADP + Orthophosphate (R00086, EC 3.6.1.15, 3.6.1.5, 3.6.1.-). Catalysed by adenosinetriphosphatase: ENTPD2 (100126045); apyrase: ENTPD1, ENTPD3, ENTPD8; nucleoside-triphosphatase: NTPCR (521103).
ATP => AMP. ATP + H2O <=> AMP + Diphosphate (R00087, EC 3.6.1.9). Catalysed by ectonucleotide pyrophosphatase/phosphodiesterase family member 1/3: ENPP3 (529405), ENPP1 (615535).
ATP => 3',5'-Cyclic AMP. ATP <=> 3',5'-Cyclic AMP + Diphosphate (R00089, EC 4.6.1.1). Catalysed by adenylate cyclase 1: ADCY1 (281601); adenylate cyclase 2: ADCY2 (510708); adenylate cyclase 3: ADCY3 (535603); adenylate cyclase 4: ADCY4 (788151); adenylate cyclase 5: ADCY5 (505740); adenylate cyclase 6: ADCY6 (509936); adenylate cyclase 7: ADCY7 (281603); adenylate cyclase 8: ADCY8 (535017); adenylate cyclase 9: ADCY9 (525482); adenylate cyclase 10: ADCY10 (521844), 531747.
3',5'-Cyclic AMP => AMP. 3',5'-Cyclic AMP + H2O <=> AMP (R00191, EC 3.1.4.17, 3.1.4.53). Catalysed by cAMP-specific phosphodiesterase 4: PDE4B (100124505), PDE4A (512222), PDE4C (524624), PDE4D (539556); cGMP-inhibited 3',5'-cyclic phosphodiesterase B: PDE3B (533323); dual 3',5'-cyclic-AMP and -GMP phosphodiesterase 11: PDE11A (524446); calcium/calmodulin-dependent 3',5'-cyclic nucleotide phosphodiesterase: PDE1A (281969), PDE1B (281970), PDE1C (526211); cGMP-dependent 3',5'-cyclic phosphodiesterase: PDE2A (281971); high affinity cAMP-specific 3',5'-cyclic phosphodiesterase 7: PDE7A (100849042), PDE7B (522509); high affinity cAMP-specific and IBMX-insensitive 3',5'-cyclic phosphodiesterase 8: PDE8B (107131388), PDE8A (506787); cAMP and cAMP-inhibited cGMP 3',5'-cyclic phosphodiesterase 10: PDE10A (506061); cGMP-inhibited 3',5'-cyclic phosphodiesterase A: PDE3A (536636).
GMP => IMP. IMP + Ammonia + NADP+ <=> GMP + NADPH + H+ (R01134, EC 1.7.1.7). Catalysed by GMP reductase: GMPR2 (515837), GMPR (533000).
Guanine => GMP. GMP + Diphosphate <=> Guanine + 5-Phospho-alpha-D-ribose 1-diphosphate (R01229, EC 2.4.2.8). Catalysed by hypoxanthine phosphoribosyltransferase: HPRT1, 510369.
GDP => GMP. GDP + H2O <=> GMP + Orthophosphate (R00328, EC 3.6.1.5, 3.6.1.6). Catalysed by apyrase: ENTPD1, ENTPD3, ENTPD8; ectonucleoside triphosphate diphosphohydrolase 5/6: ENTPD6 (508097), ENTPD5 (533096); soluble calcium-activated nucleotidase 1: CANT1 (518086); ectonucleoside triphosphate diphosphohydrolase 4: ENTPD4 (531411).
dGTP => dGMP. dGTP + H2O <=> dGMP + Diphosphate (R01855, EC 3.6.1.-). Catalysed by XTP/dITP diphosphohydrolase: ITPA (613653).
dGMP <=> Deoxyguanosine. dGMP + H2O <=> Deoxyguanosine + Orthophosphate (R01968, EC 3.1.3.5, 3.1.3.89). Catalysed by 5'-nucleotidase: NT5C2, NT5C1A, NT5DC4, NT5C1B, NT5C, NT5M; 5'-deoxynucleotidase: HDDC2; 5'-nucleotidase: NT5E.
Deoxyguanosine <=> dGMP. ATP + Deoxyguanosine <=> ADP + dGMP (R01967, EC 2.7.1.113). Catalysed by deoxycitidine/deoxyadenosine/deoxyguanosine kinase: DCK; deoxyguanosine kinase: DGUOK (509834).
dGMP <=> dGDP. ATP + dGMP <=> ADP + dGDP (R02090, EC 2.7.4.8). Catalysed by guanylate kinase: GUK1.
N6-Succino-2-amino-2'-deoxyadenylate => dZMP. N6-Succino-2-amino-2'-deoxyadenylate <=> dZMP + Fumarate (R12851, EC 4.3.2.2). Catalysed by adenylosuccinate lyase: ADSL.
dZMP => dZDP. dZMP + ATP <=> dZDP + ADP (R12852, EC 2.7.4.8). Catalysed by guanylate kinase: GUK1.
dZDP => dZTP. dZDP + ATP <=> dZTP + ADP (R12853, EC 2.7.4.6). Catalysed by nucleoside-diphosphate kinase: 104968435, NME1, NME6, NME3, NME7, NME2, NME4.
Deoxyguanosine <=> Guanine. Deoxyguanosine + Orthophosphate <=> Guanine + 2-Deoxy-D-ribose 1-phosphate (R01969, EC 2.4.2.1). Catalysed by purine-nucleoside phosphorylase: PNP, 790312.
GTP => GDP. GTP + H2O <=> GDP + Orthophosphate (R00335, EC 3.6.1.5). Catalysed by apyrase: ENTPD1, ENTPD3, ENTPD8.
GTP => GMP. GTP + H2O <=> GMP + Diphosphate (R00426, EC 3.6.1.9). Catalysed by ectonucleotide pyrophosphatase/phosphodiesterase family member 1/3: ENPP3, ENPP1.
Guanosine 3'-diphosphate 5'-triphosphate <=> Guanosine 3',5'-bis(diphosphate). Guanosine 3'-diphosphate 5'-triphosphate + H2O <=> Guanosine 3',5'-bis(diphosphate) + Orthophosphate (R03409, EC 3.6.1.11). Catalysed by exopolyphosphatase: PRUNE1 (524973).
Guanosine 3',5'-bis(diphosphate) <=> GDP. Guanosine 3',5'-bis(diphosphate) + H2O <=> GDP + Diphosphate (R00336, EC 3.1.7.2). Catalysed by guanosine-3',5'-bis(diphosphate) 3'-pyrophosphohydrolase: HDDC3 (613382).
GTP => 3',5'-Cyclic GMP. GTP <=> 3',5'-Cyclic GMP + Diphosphate (R00434, EC 4.6.1.1, 4.6.1.2). Catalysed by adenylate cyclase 1: ADCY1; adenylate cyclase 2: ADCY2; adenylate cyclase 3: ADCY3; adenylate cyclase 4: ADCY4; adenylate cyclase 5: ADCY5; adenylate cyclase 6: ADCY6; adenylate cyclase 7: ADCY7; adenylate cyclase 8: ADCY8; adenylate cyclase 9: ADCY9; adenylate cyclase 10: ADCY10, 531747; guanylate cyclase soluble subunit alpha: GUCY1A1 (281216), GUCY1A2 (613600); guanylate cyclase soluble subunit beta: 112449027, GUCY1B1 (282433); heat-stable enterotoxin receptor: GUCY2C (282244); guanylate cyclase 2D/E: GUCY2D (282245); guanylate cyclase 2F: GUCY2F (282246); atrial natriuretic peptide receptor 1: NPR1 (533048); atrial natriuretic peptide receptor 2: NPR2 (281357).
3',5'-Cyclic GMP => GMP. 3',5'-Cyclic GMP + H2O <=> GMP (R01234, EC 3.1.4.17, 3.1.4.35). Catalysed by rod cGMP-specific 3',5'-cyclic phosphodiesterase subunit alpha: PDE6A (281973); cGMP-inhibited 3',5'-cyclic phosphodiesterase B: PDE3B; dual 3',5'-cyclic-AMP and -GMP phosphodiesterase 11: PDE11A; calcium/calmodulin-dependent 3',5'-cyclic nucleotide phosphodiesterase: PDE1A, PDE1B, PDE1C; rod cGMP-specific 3',5'-cyclic phosphodiesterase subunit beta: PDE6B (281974); cone cGMP-specific 3',5'-cyclic phosphodiesterase subunit alpha': PDE6C (281975); retinal rod rhodopsin-sensitive cGMP 3',5'-cyclic phosphodiesterase subunit delta: PDE6D (281976); retinal rod rhodopsin-sensitive cGMP 3',5'-cyclic phosphodiesterase subunit gamma: PDE6G (281977); retinal cone rhodopsin-sensitive cGMP 3',5'-cyclic phosphodiesterase subunit gamma: PDE6H (281978); high affinity cGMP-specific 3',5'-cyclic phosphodiesterase 9: PDE9A (511665); cGMP-specific 3',5'-cyclic phosphodiesterase: PDE5A (281972); cGMP-dependent 3',5'-cyclic phosphodiesterase: PDE2A; cAMP and cAMP-inhibited cGMP 3',5'-cyclic phosphodiesterase 10: PDE10A; cGMP-inhibited 3',5'-cyclic phosphodiesterase A: PDE3A.
GTP => P1,P4-Bis(5'-guanosyl) tetraphosphate. P1,P4-Bis(5'-guanosyl) tetraphosphate + H2O <=> GTP + GMP (R01232, EC 3.6.1.17). Catalysed by bis(5'-nucleosidyl)-tetraphosphatase: NUDT2.
P1,P3-Bis(5'-adenosyl) triphosphate => ADP. P1,P3-Bis(5'-adenosyl) triphosphate + H2O <=> ADP + AMP (R00187, EC 3.6.1.29). Catalysed by bis(5'-adenosyl)-triphosphatase: FHIT (692183); ectonucleotide pyrophosphatase/phosphodiesterase family member 4: ENPP4 (538583).
ITP => IDP. ITP + H2O <=> IDP + Orthophosphate (R00719, EC 3.6.1.5). Catalysed by apyrase: ENTPD1, ENTPD3, ENTPD8.
IDP <=> ITP. ATP + IDP <=> ADP + ITP (R00722, EC 2.7.4.6). Catalysed by nucleoside-diphosphate kinase: 104968435, NME1, NME6, NME3, NME7, NME2, NME4; adenylate/nucleoside-diphosphate kinase: AK9.
ITP => IMP. ITP + H2O <=> IMP + Diphosphate (R00720, EC 3.6.1.66). Catalysed by XTP/dITP diphosphohydrolase: ITPA.
IDP => IMP. IDP + H2O <=> IMP + Orthophosphate (R00961, EC 3.6.1.5, 3.6.1.6, 3.6.1.64). Catalysed by apyrase: ENTPD1, ENTPD3, ENTPD8; ectonucleoside triphosphate diphosphohydrolase 5/6: ENTPD6, ENTPD5; soluble calcium-activated nucleotidase 1: CANT1; ectonucleoside triphosphate diphosphohydrolase 4: ENTPD4; U8 snoRNA-decapping enzyme: NUDT16 (512320).
ADP-ribose => D-Ribose 5-phosphate. ADP-ribose + H2O <=> AMP + D-Ribose 5-phosphate (R01054, EC 3.6.1.13, 3.6.1.53). Catalysed by manganese-dependent ADP-ribose/CDP-alcohol diphosphatase: ADPRM (534038); ADP-ribose diphosphatase / 8-oxo-dGDP phosphatase / ADP-D-ribose pyrophosphorylase: NUDT5 (614149); ADP-ribose diphosphatase: NUDT9 (517589).
alpha-D-Ribose 1-phosphate <=> D-Ribose 5-phosphate (R01057, EC 5.4.2.2, 5.4.2.7). Catalysed by phosphoglucomutase: PGM1 (534402); phosphoglucomutase / phosphopentomutase: PGM2 (506980).
P1,P4-Bis(5'-xanthosyl) tetraphosphate => XTP. P1,P4-Bis(5'-xanthosyl) tetraphosphate + H2O <=> XTP + Xanthosine 5'-phosphate (R02805, EC 3.6.1.17). Catalysed by bis(5'-nucleosidyl)-tetraphosphatase: NUDT2.
XTP => Xanthosine 5'-phosphate. XTP + H2O <=> Xanthosine 5'-phosphate + Diphosphate (R02720, EC 3.6.1.66). Catalysed by XTP/dITP diphosphohydrolase: ITPA.
dIDP <=> dITP. ATP + dIDP <=> ADP + dITP (R03530, EC 2.7.4.6). Catalysed by nucleoside-diphosphate kinase: 104968435, NME1, NME6, NME3, NME7, NME2, NME4; adenylate/nucleoside-diphosphate kinase: AK9.
dITP => 2'-Deoxyinosine 5'-phosphate. dITP + H2O <=> 2'-Deoxyinosine 5'-phosphate + Diphosphate (R03531, EC 3.6.1.66). Catalysed by XTP/dITP diphosphohydrolase: ITPA.
dIDP => 2'-Deoxyinosine 5'-phosphate. dIDP + H2O <=> 2'-Deoxyinosine 5'-phosphate + Orthophosphate (R10235, EC 3.6.1.64). Catalysed by U8 snoRNA-decapping enzyme: NUDT16.
Sulfate => Adenylyl sulfate. ATP + Sulfate <=> Diphosphate + Adenylyl sulfate (R00529, EC 2.7.7.4). Catalysed by 3'-phosphoadenosine 5'-phosphosulfate synthase: PAPSS1 (504439), PAPSS2 (536409).
Adenylyl sulfate => 3'-Phosphoadenylyl sulfate. ATP + Adenylyl sulfate <=> ADP + 3'-Phosphoadenylyl sulfate (R00509, EC 2.7.1.25). Catalysed by 3'-phosphoadenosine 5'-phosphosulfate synthase: PAPSS1, PAPSS2.

Compounds on the reference map, across all species:
ATP; ADP; CO2; Ammonia; AMP; GDP; Glycine; DNA; GTP; RNA; Glyoxylate; 3'-Phosphoadenylyl sulfate; Adenosine 3',5'-bisphosphate; Sulfate; L-Glutamine; ITP; Urea; IDP; D-Ribose 5-phosphate; 5-Phospho-alpha-D-ribose 1-diphosphate; IMP; dATP; GMP; Adenine; Carbamoyl phosphate; dADP; Oxalate; Adenosine; Adenylyl sulfate; Guanine; Hypoxanthine; dGTP; HCO3-; Inosine; ADP-ribose; Deoxyguanosine; dAMP; dGDP; dGMP; Urate; Xanthine; Guanosine; Allantoate; Deoxyadenosine; 3',5'-Cyclic AMP; (S)-Ureidoglycolate; alpha-D-Ribose 1-phosphate; Xanthosine 5'-phosphate; XTP; Oxalureate; 3',5'-Cyclic GMP; Guanosine 3',5'-bis(diphosphate); P1,P4-Bis(5'-adenosyl)tetraphosphate; P1,P4-Bis(5'-guanosyl) tetraphosphate; dIDP; dITP; 3'-AMP; Oxamate; Xanthosine; (S)-Ureidoglycine; (R)(-)-Allantoin; (S)-Allantoin; 2',3'-Cyclic AMP; N-Formiminoglycine; 5-Phosphoribosylamine; Aminoimidazole ribotide; Adenosine tetraphosphate; Inosine 5'-tetraphosphate; N6-(1,2-Dicarboxyethyl)-AMP; 5'-Phosphoribosylglycinamide; 5-Amino-4-imidazolecarboxyamide; 5'-Phosphoribosyl-N-formylglycinamide; P1,P4-Bis(5'-xanthosyl) tetraphosphate; Guanosine 3'-diphosphate 5'-triphosphate; 2-(Formamido)-N1-(5'-phosphoribosyl)acetamidine; 1-(5'-Phosphoribosyl)-5-amino-4-imidazolecarboxamide; 1-(5'-Phosphoribosyl)-5-formamido-4-imidazolecarboxamide; 1-(5-Phospho-D-ribosyl)-5-amino-4-imidazolecarboxylate; 1-(5'-Phosphoribosyl)-5-amino-4-(N-succinocarboxamide)-imidazole; 5-Aminoimidazole; Deoxyinosine; Urate-3-ribonucleoside; 5-Ureido-4-imidazole carboxylate; 5-Amino-4-imidazole carboxylate; Acetyl adenylate; Guanosine 3'-phosphate; 2',3'-Cyclic GMP; Imidazolone; 2'-Deoxyinosine 5'-phosphate; P1,P3-Bis(5'-adenosyl) triphosphate; 5'-Benzoylphosphoadenosine; 5'-Butyrylphosphoinosine; 5-Hydroxyisourate; 5-Hydroxy-2-oxo-4-ureido-2,5-dihydro-1H-imidazole-5-carboxylate; 5-Carboxyamino-1-(5-phospho-D-ribosyl)imidazole; N6-Succino-2-amino-2'-deoxyadenylate; dZMP; dZDP; dZTP; 8-Hydroxyadenine; 2,8-Dihydroxyadenine

Modules complete in this genome:
De novo purine biosynthesis, PRPP + glutamine => IMP (M00048)
Adenine ribonucleotide biosynthesis, IMP => ADP,ATP (M00049)
Guanine ribonucleotide biosynthesis, IMP => GDP,GTP (M00050)
Deoxyribonucleotide biosynthesis, ADP/GDP/CDP/UDP => dATP/dGTP/dCTP/dUTP (M00053)
PRPP biosynthesis, ribose-5P => PRPP (M00005)
Guanine ribonucleotide degradation, GMP => Urate (M00959)
Adenine ribonucleotide degradation, AMP => Urate (M00958)

Related pathways:
Pentose phosphate pathway; Arginine biosynthesis; Alanine, aspartate and glutamate metabolism; Glycine, serine and threonine metabolism; Histidine metabolism; Glyoxylate and dicarboxylate metabolism; Thiamine metabolism; Riboflavin metabolism; Folate biosynthesis

References:
Cusa E et al. Genetic analysis of a chromosomal region containing genes required for assimilation of allantoin nitrogen and linked glyoxylate metabolism in Escherichia coli. J Bacteriol 181:7479-84 (1999) doi:10.1128/JB.181.24.7479-7484.1999
Xi H et al. Purine catabolism in Escherichia coli and function of xanthine dehydrogenase in purine salvage. J Bacteriol 182:5332-41 (2000) doi:10.1128/JB.182.19.5332-5341.2000
